# RNA processing > RNA modification > tRNA maturation > threonylcarbamoyl-AMP synthase (SUA5)

Organism: Chenopodium quinoa
Source: MapMan bin assignment (MapMan store resource 546)

Genes assigned to this bin (5):
- aur62001379-ra
- aur62003516-ra
- aur62009522-ra
- aur62017828-ra
- aur62025599-ra

Identifier: 16.2.4.1
Parent bin: RNA processing > RNA modification > tRNA maturation
